Chorismate biosynthesis in Sporormia fimetaria CBS 119925

Class: Metabolic intermediate biosynthesis. Proteins placed by automatic annotation (unreviewed entries).

Sub-pathway: chorismate from D-erythrose 4-phosphate and phosphoenolpyruvate
Step 1 of 7: 3-deoxy-7-phosphoheptulonate synthase (EC 2.5.1.54). Genes: M011DRAFT_463448 (A0A6A6VMX9)
  D-erythrose 4-phosphate + phosphoenolpyruvate + H2O = 7-phospho-2-dehydro-3-deoxy-D-arabino-heptonate + phosphate [RHEA:14717]
Step 6 of 7: 3-phosphoshikimate 1-carboxyvinyltransferase (EC 2.5.1.19); 3-dehydroquinate synthase (EC 4.2.3.4); 3-dehydroquinate dehydratase (EC 4.2.1.10); shikimate dehydrogenase (NADP(+)) (EC 1.1.1.25); shikimate kinase (EC 2.7.1.71). Genes: M011DRAFT_471103 (A0A6A6UZQ6)
  3-phosphoshikimate + phosphoenolpyruvate = 5-O-(1-carboxyvinyl)-3-phosphoshikimate + phosphate [RHEA:21256]
  7-phospho-2-dehydro-3-deoxy-D-arabino-heptonate = 3-dehydroquinate + phosphate [RHEA:21968]
  3-dehydroquinate = 3-dehydroshikimate + H2O [RHEA:21096]
  shikimate + NADP(+) = 3-dehydroshikimate + NADPH + H(+) [RHEA:17737]
  shikimate + ATP = 3-phosphoshikimate + ADP + H(+) [RHEA:13121]
Step 7 of 7: chorismate synthase (EC 4.2.3.5). Genes: M011DRAFT_511250 (A0A6A6UW06)
  5-O-(1-carboxyvinyl)-3-phosphoshikimate = chorismate + phosphate [RHEA:21020]
